A KEGG organism pathway
Organism: Bifidobacterium canis SY61
Derived from the reference map by orthology, which does not show that the pathway is active here.
Only part of this genome's gene assignments is listed here.

Reactions
* Glycerone phosphate => D-Glyceraldehyde 3-phosphate. D-Glyceraldehyde 3-phosphate <=> Glycerone phosphate (R01015, EC 5.3.1.1). Catalysed by triosephosphate isomerase (TIM): tpiA (BCSY61_00480).

This pathway is Inositol phosphate metabolism - Bifidobacterium canis SY61.
KEGG pathway bfca00562
Class: Metabolism > Carbohydrate metabolism
